# Sulfur metabolism - Eubacterium callanderi
KEGG pathway elm00920
Organism: Eubacterium callanderi (Prokaryotes > Bacteria > Clostridia > Eubacterium)
Genes are placed on KEGG's reference pathway by orthology. The organism may not use every step.
Class: Metabolism > Energy metabolism

Sulfur is an essential element for life and the metabolism of organic sulfur compounds plays an important role in the global sulfur cycle. Sulfur occurs in various oxidation states ranging from +6 in sulfate to -2 in sulfide (H2S). Sulfate reduction can occur in both an energy consuming assimilatory pathway and an energy producing dissimilatory pathway. The assimilatory pathway, which is found in a wide range of organisms, produces reduced sulfur compounds for the biosynthesis of S-containing amino acids and does not lead to direct excretion of sulfide. In the dissimilatory pathway, which is restricted to obligatory anaerobic bacterial and archaeal lineages, sulfate (or sulfur) is the terminal electron acceptor of the respiratory chain producing large quantities of inorganic sulfide. Both pathways start from the activation of sulfate by reaction with ATP to form adenylyl sulfate (APS). In the assimilatory pathway APS is converted to 3'-phosphoadenylyl sulfate (PAPS) and then reduced to sulfite, and sulfite is further reduced to sulfide by the assimilatory sulfite reductase. In the dissimilatory pathway APS is directly reduced to sulfite, and sulfite is further reduced to sulfide by the dissimilatory sulfite reductase. The capacity for oxidation of sulfur is quite widespread among bacteria and archaea, comprising phototrophs and chemolithoautotrophs. The SOX (sulfur-oxidation) system is a well-known sulfur oxidation pathway and is found in both photosynthetic and non-photosynthetic sulfur-oxidizing bacteria. Green sulfur bacteria and purple sulfur bacteria carry out anoxygenic photosynthesis with reduced sulfur compounds such as sulfide and elemental sulfur, as well as thiosulfate (in some species with the SOX system), as the electron donor for photoautotrophic growth. In some chemolithoautotrophic sulfur oxidizers (such as Thiobacillus denitrificans), it has been suggested that dissimilatory sulfur reduction enzymes operate in the reverse direction, forming a sulfur oxidation pathway from sulfite to APS and then to sulfate.

Cysteine biosynthesis, serine => cysteine (module M00021, complete in this genome):
Step 1: L-Serine => O-Acetyl-L-serine. L-Serine + Acetyl-CoA <=> O-Acetyl-L-serine + CoA (R00586, EC 2.3.1.30). Catalysed by serine O-acetyltransferase: ELI_2577.
Step 2: O-Acetyl-L-serine + Hydrogen sulfide => L-Cysteine. O-Acetyl-L-serine + Hydrogen sulfide <=> L-Cysteine + Acetate (R00897, EC 2.5.1.47). Catalysed by cysteine synthase: ELI_0125, ELI_3635.

Further reactions:
Sulfite <=> Hydrogen sulfide. Hydrogen sulfide + 3 NADP+ + 3 H2O <=> Sulfite + 3 NADPH + 3 H+ (R00858, EC 1.8.1.2). Catalysed by anaerobic sulfite reductase subunit C: ELI_1771, ELI_2229; anaerobic sulfite reductase subunit A: ELI_1769, ELI_2231; anaerobic sulfite reductase subunit B: ELI_1770, ELI_2230.
3'-Phosphoadenylyl sulfate => Adenylyl sulfate. 3'-Phosphoadenylyl sulfate + H2O <=> Adenylyl sulfate + Orthophosphate (R00508, EC 3.1.3.7). Catalysed by bifunctional oligoribonuclease and PAP phosphatase NrnA: ELI_2475.
Sulfite <=> Hydrogen sulfide. Sulfite + 3 NADH + 3 H+ <=> Hydrogen sulfide + 3 NAD+ + 3 H2O (R10146). Catalysed by anaerobic sulfite reductase subunit C: ELI_1771, ELI_2229; anaerobic sulfite reductase subunit A: ELI_1769, ELI_2231; anaerobic sulfite reductase subunit B: ELI_1770, ELI_2230.
O-Succinyl-L-homoserine + Hydrogen sulfide => Succinate + L-Homocysteine. O-Succinyl-L-homoserine + Hydrogen sulfide <=> L-Homocysteine + Succinate (R01288, EC 2.5.1.48). Catalysed by cystathionine gamma-synthase: ELI_3636.
Thiosulfate => Sulfite. Thiosulfate + Cyanide ion <=> Sulfite + Thiocyanate (R01931, EC 2.8.1.1). Catalysed by thiosulfate sulfurtransferase: ELI_3760.
L-Homoserine => O-Succinyl-L-homoserine. Succinyl-CoA + L-Homoserine <=> CoA + O-Succinyl-L-homoserine (R01777, EC 2.3.1.46). Catalysed by homoserine O-succinyltransferase/O-acetyltransferase: ELI_0124.

Modules complete in this genome:
Cysteine biosynthesis, serine => cysteine (M00021)
